Transport, Inner Membrane in Leptothrix cholodnii SP 6
Subsystem of EMBL GEMs Leptothrix cholodnii SP 6, a genome-scale metabolic model of Leptothrix cholodnii SP 6. It holds 130 reactions and 84 genes.
The model file names no subsystems; reactions are grouped by the subsystem or pathway that their identifiers have in BiGG, VMH, KEGG or MetaCyc, so a group may be only a fragment of its pathway.

1. 1,2 diacylglycerol transport via flipping (periplasm to cytoplasm, n-C16:1) (12DGR161tipp)
   1,2-Diacyl-sn-glycerol (dihexadec-9-enoyl, n-C16:1) [periplasm] => 1,2-Diacyl-sn-glycerol (dihexadec-9-enoyl, n-C16:1) [cytosol]

2. 1,2 diacylglycerol transport via flipping (periplasm to cytoplasm, n-C18:1) (12DGR181tipp)
   1,2-Diacyl-sn-glycerol (dioctadec-11-enoyl, n-C18:1) [periplasm] => 1,2-Diacyl-sn-glycerol (dioctadec-11-enoyl, n-C18:1) [cytosol]

3. 2-Acyl-sn-glycero-3-phosphoethanolamine (n-C12:0) transporter via facilitated diffusion (periplasm) (2AGPE120tipp)
   2-Acyl-sn-glycero-3-phosphoethanolamine (n-C12:0) [periplasm] => 2-Acyl-sn-glycero-3-phosphoethanolamine (n-C12:0) [cytosol]
   Genes: WP_012345955.1 or WP_012348609.1

4. 2-Acyl-sn-glycero-3-phosphoethanolamine (n-C14:0) transporter via facilitated diffusion (periplasm) (2AGPE140tipp)
   2-Acyl-sn-glycero-3-phosphoethanolamine (n-C14:0) [periplasm] => 2-Acyl-sn-glycero-3-phosphoethanolamine (n-C14:0) [cytosol]
   Genes: WP_012345955.1 or WP_012348609.1

5. 2-Acyl-sn-glycero-3-phosphoethanolamine (n-C14:1) transporter via facilitated diffusion (periplasm) (2AGPE141tipp)
   2-Acyl-sn-glycero-3-phosphoethanolamine (n-C14:1) [periplasm] => 2-Acyl-sn-glycero-3-phosphoethanolamine (n-C14:1) [cytosol]
   Genes: WP_012345955.1 or WP_012348609.1

6. 2-Acyl-sn-glycero-3-phosphoethanolamine (n-C16:0) transporter via facilitated diffusion (periplasm) (2AGPE160tipp)
   2-Acyl-sn-glycero-3-phosphoethanolamine (n-C16:0) [periplasm] => 2-Acyl-sn-glycero-3-phosphoethanolamine (n-C16:0) [cytosol]
   Genes: WP_012345955.1 or WP_012348609.1

7. 2-Acyl-sn-glycero-3-phosphoethanolamine (n-C16:1) transporter via facilitated diffusion (periplasm) (2AGPE161tipp)
   2-Acyl-sn-glycero-3-phosphoethanolamine (n-C16:1) [periplasm] => 2-Acyl-sn-glycero-3-phosphoethanolamine (n-C16:1) [cytosol]
   Genes: WP_012345955.1 or WP_012348609.1

8. 2-Acyl-sn-glycero-3-phosphoethanolamine (n-C18:0) transporter via facilitated diffusion (periplasm) (2AGPE180tipp)
   2-Acyl-sn-glycero-3-phosphoethanolamine (n-C18:0) [periplasm] => 2-Acyl-sn-glycero-3-phosphoethanolamine (n-C18:0) [cytosol]
   Genes: WP_012345955.1 or WP_012348609.1

9. 2-Acyl-sn-glycero-3-phosphoethanolamine (n-C18:1) transporter via facilitated diffusion (periplasm) (2AGPE181tipp)
   2-Acyl-sn-glycero-3-phosphoethanolamine (n-C18:1) [periplasm] => 2-Acyl-sn-glycero-3-phosphoethanolamine (n-C18:1) [cytosol]
   Genes: WP_012345955.1 or WP_012348609.1

10. 2-Acyl-sn-glycero-3-phosphoglycerol (n-C12:0) transporter via facilitated diffusion (periplasm) (2AGPG120tipp)
   2-Acyl-sn-glycero-3-phosphoglycerol (n-C12:0) [periplasm] => 2-Acyl-sn-glycero-3-phosphoglycerol (n-C12:0) [cytosol]
   Genes: WP_012345955.1 or WP_012348609.1

11. 2-Acyl-sn-glycero-3-phosphoglycerol (n-C14:0) transporter via facilitated diffusion (periplasm) (2AGPG140tipp)
   2-Acyl-sn-glycero-3-phosphoglycerol (n-C14:0) [periplasm] => 2-Acyl-sn-glycero-3-phosphoglycerol (n-C14:0) [cytosol]
   Genes: WP_012345955.1 or WP_012348609.1

12. 2-Acyl-sn-glycero-3-phosphoglycerol (n-C14:1) transporter via facilitated diffusion (periplasm) (2AGPG141tipp)
   2-Acyl-sn-glycero-3-phosphoglycerol (n-C14:1) [periplasm] => 2-Acyl-sn-glycero-3-phosphoglycerol (n-C14:1) [cytosol]
   Genes: WP_012345955.1 or WP_012348609.1

13. 2-Acyl-sn-glycero-3-phosphoglycerol (n-C16:0) transporter via facilitated diffusion (periplasm) (2AGPG160tipp)
   2-Acyl-sn-glycero-3-phosphoglycerol (n-C16:0) [periplasm] => 2-Acyl-sn-glycero-3-phosphoglycerol (n-C16:0) [cytosol]
   Genes: WP_012345955.1 or WP_012348609.1

14. 2-Acyl-sn-glycero-3-phosphoglycerol (n-C16:1) transporter via facilitated diffusion (periplasm) (2AGPG161tipp)
   2-Acyl-sn-glycero-3-phosphoglycerol (n-C16:1) [periplasm] => 2-Acyl-sn-glycero-3-phosphoglycerol (n-C16:1) [cytosol]
   Genes: WP_012345955.1 or WP_012348609.1

15. 2-Acyl-sn-glycero-3-phosphoglycerol (n-C18:0) transporter via facilitated diffusion (periplasm) (2AGPG180tipp)
   2-Acyl-sn-glycero-3-phosphoglycerol (n-C18:0) [periplasm] => 2-Acyl-sn-glycero-3-phosphoglycerol (n-C18:0) [cytosol]
   Genes: WP_012345955.1 or WP_012348609.1

16. 2-Acyl-sn-glycero-3-phosphoglycerol (n-C18:1) transporter via facilitated diffusion (periplasm) (2AGPG181tipp)
   2-Acyl-sn-glycero-3-phosphoglycerol (n-C18:1) [periplasm] => 2-Acyl-sn-glycero-3-phosphoglycerol (n-C18:1) [cytosol]
   Genes: WP_012345955.1 or WP_012348609.1

17. 2DHGLCNkt tpp (2DHGLCNkt_tpp)
   H+ [periplasm] + 2-Dehydro-D-gluconate [periplasm] => H+ [cytosol] + 2-Dehydro-D-gluconate [cytosol]

18. DHCINM transport via diffusion   periplasm (34DHCINMtpp)
   3,4-Dihydroxy-trans-cinnamate [periplasm] <=> 3,4-Dihydroxy-trans-cinnamate [cytosol]

19. 4 hydroxyphenylacetate transport in via proton symport periplasm (4HOXPACt2pp)
   H+ [periplasm] + 4-Hydroxyphenylacetate [periplasm] => H+ [cytosol] + 4-Hydroxyphenylacetate [cytosol]
   Genes: WP_043704835.1

20. Acetate reversible transport via proton symport (periplasm) (ACt2rpp)
   Acetate [periplasm] + H+ [periplasm] <=> Acetate [cytosol] + H+ [cytosol]
   Genes: WP_012347850.1 or WP_012349332.1

21. Na+/Acetate symport (periplasm) (ACt4pp)
   Acetate [periplasm] + Sodium [periplasm] <=> Acetate [cytosol] + Sodium [cytosol]
   Genes: WP_012347522.1 or WP_012347850.1

22. D-alanyl-D-alanine (DalaDala) transport via ABC system (periplasm) (ALAALAabcpp)
   ATP [cytosol] + H2O [cytosol] + D-Alanyl-D-alanine [periplasm] => ADP [cytosol] + D-Alanyl-D-alanine [cytosol] + H+ [cytosol] + Phosphate [cytosol]

23. L-asparagine reversible transport via proton symport (periplasm) (ASNt2rpp)
   L-Asparagine [periplasm] + H+ [periplasm] <=> L-Asparagine [cytosol] + H+ [cytosol]

24. Arsenite transporter via sodium antiport (periplasm) (ASO3t4pp)
   Arsenite [cytosol] + Sodium [periplasm] => Sodium [cytosol] + Arsenite [periplasm]
   Genes: WP_043704382.1

25. Arsenite efflux via ATP hydrolysis (periplasm) (ASO3t8pp), EC 3.6.3.16
   Arsenite [cytosol] + ATP [cytosol] + H2O [cytosol] => ADP [cytosol] + H+ [cytosol] + Phosphate [cytosol] + Arsenite [periplasm]
   Genes: WP_012348356.1

26. L-aspartate transport via ABC system (periplasm) (ASPabcpp), EC 3.6.3.21
   ATP [cytosol] + H2O [cytosol] + L-Aspartate [periplasm] => ADP [cytosol] + L-Aspartate [cytosol] + H+ [cytosol] + Phosphate [cytosol]
   Genes: (WP_012347163.1 and WP_012347164.1 and WP_012347165.1 and WP_012347166.1) or (WP_012347706.1 and WP_012347707.1 and WP_012347709.1 and WP_050757503.1) or (WP_012347707.1 and WP_012347708.1 and WP_012347709.1 and WP_012349020.1) or (WP_012347707.1 and WP_012347709.1 and WP_012349020.1 and WP_050757503.1)

27. Aspartate transport via proton symport (2 H) (periplasm) (ASPt2_2pp)
   L-Aspartate [periplasm] + 2 H+ [periplasm] => L-Aspartate [cytosol] + 2 H+ [cytosol]
   Genes: WP_012349332.1

28. Butanesulfonate transport via ABC system (periplasm) (BUTSO3abcpp)
   ATP [cytosol] + H2O [cytosol] + Butanesulfonate [periplasm] => ADP [cytosol] + Butanesulfonate [cytosol] + H+ [cytosol] + Phosphate [cytosol]
   Genes: WP_012346126.1 and WP_012346740.1 and WP_083772749.1

29. Butyrate transport via proton symport, reversible (periplasm) (BUTt2rpp)
   Butyrate (n-C4:0) [periplasm] + H+ [periplasm] <=> Butyrate (n-C4:0) [cytosol] + H+ [cytosol]
   Genes: WP_012347850.1

30. Butyrate transport via sodium symport (periplasm) (BUTt4pp)
   Butyrate (n-C4:0) [periplasm] + Sodium [periplasm] => Butyrate (n-C4:0) [cytosol] + Sodium [cytosol]
   Genes: WP_012347850.1

31. Benzoate transport in via proton symport (periplasm) (BZt1pp)
   H+ [periplasm] + Benzoate [periplasm] => H+ [cytosol] + Benzoate [cytosol]
   Genes: WP_012349332.1

32. Catechol transport via diffusion   periplasm (CATECHOLtpp)
   Catechol [periplasm] <=> Catechol [cytosol]

33. CO2 transporter via diffusion (periplasm) (CO2tpp)
   CO2 [periplasm] <=> CO2 [cytosol]
   Genes: none (spontaneous)

34. L-carnitine outward transport (H+ antiport) (CRNt2rpp)
   L-Carnitine [periplasm] + H+ [periplasm] <=> L-Carnitine [cytosol] + H+ [cytosol]
   Genes: WP_050757478.1

35. D-alanine transport in via proton symport (periplasm) (DALAt2pp)
   D-Alanine [periplasm] + H+ [periplasm] => D-Alanine [cytosol] + H+ [cytosol]

36. D-arabinose transport via proton antiport (periplasm) (DARBt3ipp)
   H+ [periplasm] + D Arabinose [cytosol] => H+ [cytosol] + D Arabinose [periplasm]
   Genes: WP_083772759.1

37. Ethanol reversible transport via diffusion (periplasm) (ETOHtrpp)
   Ethanol [periplasm] <=> Ethanol [cytosol]
   Genes: none (spontaneous)

38. Fatty-acid--CoA ligase (isobutanoate transport via vectoral Co-A coupling) (FACOAL40It2pp)
   ATP [cytosol] + CoA [cytosol] + H+ [periplasm] + Isobutyrate [periplasm] => AMP [cytosol] + H+ [cytosol] + Diphosphate [cytosol] + Isobutyryl-CoA [cytosol]

39. Iron (II) transport via ABC system (GTP) (periplasm) (FE2Gabcpp)
   GTP [cytosol] + H2O [cytosol] + Fe2+ [periplasm] => Fe2+ [cytosol] + GDP [cytosol] + H+ [cytosol] + Phosphate [cytosol]
   Genes: WP_012345308.1

40. Iron (III) transport via ABC system (GTP) (periplasm) (FE3Gabcpp)
   GTP [cytosol] + H2O [cytosol] + Fe3+ [periplasm] => Fe3+ [cytosol] + GDP [cytosol] + H+ [cytosol] + Phosphate [cytosol]
   Genes: WP_012345308.1

41. Enterochelin transport2 via ABC system periplasm (FEENTER2tpp)
   ATP [cytosol] + Enterochelin [cytosol] + H2O [cytosol] => ADP [cytosol] + H+ [cytosol] + Phosphate [cytosol] + Enterochelin [periplasm]
   Genes: WP_012347324.1

42. Enterochelin transport (secretion) (FEENTERtpp)
   Enterochelin [cytosol] + H+ [periplasm] => H+ [cytosol] + Enterochelin [periplasm]
   Genes: WP_012346100.1

43. Ferulate transport via diffusion   periplasm (FERtpp)
   Ferulate [periplasm] <=> Ferulate [cytosol]

44. Formamide transport (FOAMtrpp)
   Formamide [cytosol] <=> Formamide [periplasm]

45. Fumarate transport via proton symport (2 H) (periplasm) (FUMt2_2pp)
   Fumarate [periplasm] + 2 H+ [periplasm] => Fumarate [cytosol] + 2 H+ [cytosol]
   Genes: WP_012349332.1

46. D-galacturonate transport via proton symport, reversible (periplasm) (GALURt2rpp)
   D-Galacturonate [periplasm] + H+ [periplasm] <=> D-Galacturonate [cytosol] + H+ [cytosol]
   Genes: WP_012347198.1

47. D-glucose transport via ABC system (periplasm) (GLCabcpp), EC 3.6.3.17
   ATP [cytosol] + H2O [cytosol] + D-Glucose [periplasm] => ADP [cytosol] + D-Glucose [cytosol] + H+ [cytosol] + Phosphate [cytosol]
   Genes: WP_012346720.1 and WP_012346721.1 and WP_012346722.1 and WP_050757473.1

48. D-glucuronate transport via proton symport, reversible (periplasm) (GLCURt2rpp)
   D-Glucuronate [periplasm] + H+ [periplasm] <=> D-Glucuronate [cytosol] + H+ [cytosol]
   Genes: WP_012347198.1

49. L-glutamine transport via ABC system (periplasm) (GLNabcpp), EC 3.6.3.21
   ATP [cytosol] + H2O [cytosol] + L-Glutamine [periplasm] => ADP [cytosol] + L-Glutamine [cytosol] + H+ [cytosol] + Phosphate [cytosol]
   Genes: WP_012348214.1 and WP_050757517.1

50. L-glutamate transport via ABC system (periplasm) (GLUabcpp), EC 3.6.3.21
   ATP [cytosol] + H2O [cytosol] + L-Glutamate [periplasm] => ADP [cytosol] + L-Glutamate [cytosol] + H+ [cytosol] + Phosphate [cytosol]
   Genes: (WP_012347163.1 and WP_012347164.1 and WP_012347165.1 and WP_012347166.1) or (WP_012347706.1 and WP_012347707.1 and WP_012347709.1 and WP_050757503.1) or (WP_012347707.1 and WP_012347708.1 and WP_012347709.1 and WP_012349020.1) or (WP_012347707.1 and WP_012347709.1 and WP_012349020.1 and WP_050757503.1)

51. Glycerol-3-phosphate : phosphate antiporter (periplasm) (GLYC3Pt6pp)
   Phosphate [cytosol] + Glycerol 3-phosphate [periplasm] => Glycerol 3-phosphate [cytosol] + Phosphate [periplasm]

52. Glycolate transport via sodium symport (periplasm) (GLYCLTt4pp)
   Glycolate [periplasm] + Sodium [periplasm] => Glycolate [cytosol] + Sodium [cytosol]
   Genes: WP_012347522.1

53. Glycerol transport via channel (periplasm) (GLYCtpp)
   Glycerol [cytosol] <=> Glycerol [periplasm]
   Genes: none (spontaneous)

54. Reduced glutathione via ABC system (periplasm) (GTHRDabcpp)
   ATP [cytosol] + H2O [cytosol] + Reduced glutathione [periplasm] => ADP [cytosol] + Reduced glutathione [cytosol] + H+ [cytosol] + Phosphate [cytosol]
   Genes: WP_012346303.1 and WP_012346305.1 and WP_012346308.1 and WP_012347058.1

55. H2O transport via diffusion (periplasm) (H2Otpp)
   H2O [periplasm] <=> H2O [cytosol]
   Genes: none (spontaneous)

56. Hydrogen transport diffusion (periplasm) (H2tpp)
   H2 [periplasm] <=> H2 [cytosol]
   Genes: none (spontaneous)

57. L-histidine transport via ABC system (periplasm) (HISabcpp), EC 3.6.3.21
   ATP [cytosol] + H2O [cytosol] + L-Histidine [periplasm] => ADP [cytosol] + H+ [cytosol] + L-Histidine [cytosol] + Phosphate [cytosol]
   Genes: (WP_012348214.1 and WP_050757517.1) or (WP_012347163.1 and WP_012347164.1 and WP_012347165.1 and WP_012347166.1)

58. L-histidine reversible transport via proton symport (periplasm) (HISt2rpp)
   H+ [periplasm] + L-Histidine [periplasm] <=> H+ [cytosol] + L-Histidine [cytosol]

59. L-isoleucine transport via ABC system (periplasm) (ILEabcpp)
   ATP [cytosol] + H2O [cytosol] + L-Isoleucine [periplasm] => ADP [cytosol] + H+ [cytosol] + L-Isoleucine [cytosol] + Phosphate [cytosol]
   Genes: (WP_012347163.1 and WP_012347164.1 and WP_012347165.1 and WP_012347166.1) or (WP_012345794.1 and WP_012345795.1 and WP_012345796.1 and WP_012345797.1 and WP_012346245.1) or (WP_012345794.1 and WP_012345795.1 and WP_012345796.1 and WP_012345797.1 and WP_012348351.1) or (WP_012345794.1 and WP_012345795.1 and WP_012345796.1 and WP_012345824.1 and WP_012346245.1) or (WP_012345794.1 and WP_012345795.1 and WP_012345796.1 and WP_012346245.1 and WP_012348691.1) or (WP_012345794.1 and WP_012345795.1 and WP_012345796.1 and WP_012348351.1 and WP_012348691.1) or (WP_012345794.1 and WP_012345795.1 and WP_012345797.1 and WP_012348440.1 and WP_043704285.1) or (WP_012345795.1 and WP_012345796.1 and WP_012346116.1 and WP_012348351.1 and WP_012348691.1) or (WP_012345796.1 and WP_012346021.1 and WP_012347422.1 and WP_012348688.1 and WP_012348689.1)

60. Indole transport via proton symport, irreversible (periplasm) (INDOLEt2pp)
   H+ [cytosol] + Indole [cytosol] => H+ [periplasm] + Indole [periplasm]
   Genes: WP_012348715.1 or (WP_012348714.1 and WP_012348715.1) or (WP_012347460.1 and WP_012348714.1 and WP_012348715.1)

61. KDO(2)-lipid IV A transport via ABC system (periplasm) (K2L4Aabcpp)
   ATP [cytosol] + H2O [cytosol] + KDO(2)-lipid IV(A) [cytosol] => ADP [cytosol] + H+ [cytosol] + Phosphate [cytosol] + KDO(2)-lipid IV(A) [periplasm]
   Genes: WP_012347936.1 or WP_043705987.1

62. L-leucine transport via ABC system (periplasm) (LEUabcpp)
   ATP [cytosol] + H2O [cytosol] + L-Leucine [periplasm] => ADP [cytosol] + H+ [cytosol] + L-Leucine [cytosol] + Phosphate [cytosol]
   Genes: (WP_012345795.1 and WP_012345796.1 and WP_012346116.1 and WP_012348691.1) or (WP_012347163.1 and WP_012347164.1 and WP_012347165.1 and WP_012347166.1) or (WP_012345794.1 and WP_012345795.1 and WP_012345796.1 and WP_012345797.1 and WP_012346245.1) or (WP_012345794.1 and WP_012345795.1 and WP_012345796.1 and WP_012345797.1 and WP_012348351.1) or (WP_012345794.1 and WP_012345795.1 and WP_012345796.1 and WP_012345824.1 and WP_012346245.1) or (WP_012345794.1 and WP_012345795.1 and WP_012345796.1 and WP_012345824.1 and WP_012348351.1) or (WP_012345794.1 and WP_012345795.1 and WP_012345796.1 and WP_012346245.1 and WP_012348691.1) or (WP_012345794.1 and WP_012345795.1 and WP_012345796.1 and WP_012348351.1 and WP_012348691.1) or (WP_012345794.1 and WP_012345795.1 and WP_012345797.1 and WP_012348440.1 and WP_043704285.1) or (WP_012345795.1 and WP_012345796.1 and WP_012346116.1 and WP_012348351.1 and WP_012348691.1) or (WP_012345796.1 and WP_012346021.1 and WP_012347422.1 and WP_012348688.1 and WP_012348689.1)

63. D-Malate transport via proton symport (2 H) (periplasm) (MALDt2_2pp)
   2 H+ [periplasm] + D-Malate [periplasm] => 2 H+ [cytosol] + D-Malate [cytosol]
   Genes: WP_012349332.1

64. Malate transport via proton symport (2 H) (periplasm) (MALt2_2pp)
   2 H+ [periplasm] + L-Malate [periplasm] => 2 H+ [cytosol] + L-Malate [cytosol]
   Genes: WP_012349332.1

65. Methanol reversible transport via diffusion (periplasm) (MEOHtrpp)
   Methanol [periplasm] <=> Methanol [cytosol]
   Genes: none (spontaneous)

66. Methanesulfonate transport via ABC system (periplasm) (MSO3abcpp)
   ATP [cytosol] + H2O [cytosol] + Methanesulfonate [periplasm] => ADP [cytosol] + H+ [cytosol] + Methanesulfonate [cytosol] + Phosphate [cytosol]
   Genes: WP_012346126.1 and WP_012346740.1 and WP_083772749.1

67. Ammonium transport out via K+ antiport (periplasm) (NH4t4pp)
   Potassium [cytosol] + Ammonium [periplasm] => Ammonium [cytosol] + Potassium [periplasm]
   Genes: WP_012347668.1

68. Nitrate transport via ABC system (periplasm) (NO3abcpp), EC 3.6.3.26
   ATP [cytosol] + H2O [cytosol] + Nitrate [periplasm] => ADP [cytosol] + H+ [cytosol] + Nitrate [cytosol] + Phosphate [cytosol]
   Genes: WP_012348842.1 and WP_043705896.1

69. Oxaloacetate transport via proton symport 2 H  periplasm (OAAt2_2pp)
   2 H+ [periplasm] + Oxaloacetate [periplasm] => 2 H+ [cytosol] + Oxaloacetate [cytosol]
   Genes: WP_012349332.1

70. Orotate transport via proton symport (2 H) (periplasm) (OROTt2_2pp)
   2 H+ [periplasm] + Orotate [periplasm] => 2 H+ [cytosol] + Orotate [cytosol]
   Genes: WP_012349332.1

71. Phosphatidate transport via ABC system (n-C12:0, periplasm) (PA120abcpp)
   ATP [cytosol] + H2O [cytosol] + 1,2-didodecanoyl-sn-glycerol 3-phosphate [cytosol] => ADP [cytosol] + H+ [cytosol] + Phosphate [cytosol] + 1,2-didodecanoyl-sn-glycerol 3-phosphate [periplasm]
   Genes: WP_012347936.1 or WP_043705987.1

72. Phosphatidate transport via ABC system (n-C14:0, periplasm) (PA140abcpp)
   ATP [cytosol] + H2O [cytosol] + 1,2-ditetradecanoyl-sn-glycerol 3-phosphate [cytosol] => ADP [cytosol] + H+ [cytosol] + Phosphate [cytosol] + 1,2-ditetradecanoyl-sn-glycerol 3-phosphate [periplasm]
   Genes: WP_012347936.1 or WP_043705987.1

73. Phosphatidate transport via ABC system (n-C14:1, periplasm) (PA141abcpp)
   ATP [cytosol] + H2O [cytosol] + 1,2-ditetradec-7-enoyl-sn-glycerol 3-phosphate [cytosol] => ADP [cytosol] + H+ [cytosol] + Phosphate [cytosol] + 1,2-ditetradec-7-enoyl-sn-glycerol 3-phosphate [periplasm]
   Genes: WP_012347936.1 or WP_043705987.1

74. Phosphatidate transport via ABC system (n-C16:0, periplasm) (PA160abcpp)
   ATP [cytosol] + H2O [cytosol] + 1,2-dihexadecanoyl-sn-glycerol 3-phosphate [cytosol] => ADP [cytosol] + H+ [cytosol] + Phosphate [cytosol] + 1,2-dihexadecanoyl-sn-glycerol 3-phosphate [periplasm]
   Genes: WP_012347936.1 or WP_043705987.1

75. Phosphatidate transport via ABC system (n-C16:1, periplasm) (PA161abcpp)
   ATP [cytosol] + H2O [cytosol] + 1,2-dihexadec-9-enoyl-sn-glycerol 3-phosphate [cytosol] => ADP [cytosol] + H+ [cytosol] + Phosphate [cytosol] + 1,2-dihexadec-9-enoyl-sn-glycerol 3-phosphate [periplasm]
   Genes: WP_012347936.1 or WP_043705987.1

76. Phosphatidate transport via ABC system (n-C18:0, periplasm) (PA180abcpp)
   ATP [cytosol] + H2O [cytosol] + 1,2-dioctadecanoyl-sn-glycerol 3-phosphate [cytosol] => ADP [cytosol] + H+ [cytosol] + Phosphate [cytosol] + 1,2-dioctadecanoyl-sn-glycerol 3-phosphate [periplasm]
   Genes: WP_012347936.1 or WP_043705987.1

77. Phosphatidate transport via ABC system (n-C18:1, periplasm) (PA181abcpp)
   ATP [cytosol] + H2O [cytosol] + 1,2-dioctadec-11-enoyl-sn-glycerol 3-phosphate [cytosol] => ADP [cytosol] + H+ [cytosol] + Phosphate [cytosol] + 1,2-dioctadec-11-enoyl-sn-glycerol 3-phosphate [periplasm]
   Genes: WP_012347936.1 or WP_043705987.1

78. Phenylacetic acid transport via sodium symport MSF (PACt3)
   Sodium [periplasm] + Phenylacetic acid [periplasm] <=> Sodium [cytosol] + Phenylacetic acid [cytosol]
   Genes: WP_012347522.1

79. Phosphatidylethanolamine transport via ABC system (n-C12:0, periplasm) (PE120abcpp)
   ATP [cytosol] + H2O [cytosol] + Phosphatidylethanolamine (didodecanoyl, n-C12:0) [cytosol] => ADP [cytosol] + H+ [cytosol] + Phosphate [cytosol] + Phosphatidylethanolamine (didodecanoyl, n-C12:0) [periplasm]
   Genes: WP_012347936.1 or WP_043705987.1

80. Phosphatidylethanolamine transport via ABC system (n-C14:0, periplasm) (PE140abcpp)
   ATP [cytosol] + H2O [cytosol] + Phosphatidylethanolamine (ditetradecanoyl, n-C14:0) [cytosol] => ADP [cytosol] + H+ [cytosol] + Phosphate [cytosol] + Phosphatidylethanolamine (ditetradecanoyl, n-C14:0) [periplasm]
   Genes: WP_012347936.1 or WP_043705987.1

81. Phosphatidylethanolamine transport via ABC system (n-C14:1, periplasm) (PE141abcpp)
   ATP [cytosol] + H2O [cytosol] + Phosphatidylethanolamine (ditetradec-7-enoyl, n-C14:1) [cytosol] => ADP [cytosol] + H+ [cytosol] + Phosphate [cytosol] + Phosphatidylethanolamine (ditetradec-7-enoyl, n-C14:1) [periplasm]
   Genes: WP_012347936.1 or WP_043705987.1

82. Phosphatidylethanolamine transport via ABC system (n-C16:0, periplasm) (PE160abcpp)
   ATP [cytosol] + H2O [cytosol] + Phosphatidylethanolamine (dihexadecanoyl, n-C16:0) [cytosol] => ADP [cytosol] + H+ [cytosol] + Phosphate [cytosol] + Phosphatidylethanolamine (dihexadecanoyl, n-C16:0) [periplasm]
   Genes: WP_012347936.1 or WP_043705987.1

83. Phosphatidylethanolamine transport via ABC system (n-C16:1, periplasm) (PE161abcpp)
   ATP [cytosol] + H2O [cytosol] + Phosphatidylethanolamine (dihexadec-9enoyl, n-C16:1) [cytosol] => ADP [cytosol] + H+ [cytosol] + Phosphate [cytosol] + Phosphatidylethanolamine (dihexadec-9enoyl, n-C16:1) [periplasm]
   Genes: WP_012347936.1 or WP_043705987.1

84. Phosphatidylethanolamine transport via ABC system (n-C18:0, periplasm) (PE180abcpp)
   ATP [cytosol] + H2O [cytosol] + Phosphatidylethanolamine (dioctadecanoyl, n-C18:0) [cytosol] => ADP [cytosol] + H+ [cytosol] + Phosphate [cytosol] + Phosphatidylethanolamine (dioctadecanoyl, n-C18:0) [periplasm]
   Genes: WP_012347936.1 or WP_043705987.1

85. Phosphatidylethanolamine transport via ABC system (n-C18:1, periplasm) (PE181abcpp)
   ATP [cytosol] + H2O [cytosol] + Phosphatidylethanolamine (dioctadec-11-enoyl, n-C18:1) [cytosol] => ADP [cytosol] + H+ [cytosol] + Phosphate [cytosol] + Phosphatidylethanolamine (dioctadec-11-enoyl, n-C18:1) [periplasm]
   Genes: WP_012347936.1 or WP_043705987.1

86. Phosphatidylglycerol transport via ABC system (n-C12:0, periplasm) (PG120abcpp)
   ATP [cytosol] + H2O [cytosol] + Phosphatidylglycerol (didodecanoyl, n-C12:0) [cytosol] => ADP [cytosol] + H+ [cytosol] + Phosphate [cytosol] + Phosphatidylglycerol (didodecanoyl, n-C12:0) [periplasm]
   Genes: WP_012347936.1 or WP_043705987.1

87. Phosphatidylglycerol transport via ABC system (n-C14:0, periplasm) (PG140abcpp)
   ATP [cytosol] + H2O [cytosol] + Phosphatidylglycerol (ditetradecanoyl, n-C14:0) [cytosol] => ADP [cytosol] + H+ [cytosol] + Phosphate [cytosol] + Phosphatidylglycerol (ditetradecanoyl, n-C14:0) [periplasm]
   Genes: WP_012347936.1 or WP_043705987.1

88. Phosphatidylglycerol transport via ABC system (n-C14:1, periplasm) (PG141abcpp)
   ATP [cytosol] + H2O [cytosol] + Phosphatidylglycerol (ditetradec-7-enoyl, n-C14:1) [cytosol] => ADP [cytosol] + H+ [cytosol] + Phosphate [cytosol] + Phosphatidylglycerol (ditetradec-7-enoyl, n-C14:1) [periplasm]
   Genes: WP_012347936.1 or WP_043705987.1

89. Phosphatidylglycerol transport via ABC system (n-C16:0, periplasm) (PG160abcpp)
   ATP [cytosol] + H2O [cytosol] + Phosphatidylglycerol (dihexadecanoyl, n-C16:0) [cytosol] => ADP [cytosol] + H+ [cytosol] + Phosphate [cytosol] + Phosphatidylglycerol (dihexadecanoyl, n-C16:0) [periplasm]
   Genes: WP_012347936.1 or WP_043705987.1

90. Phosphatidylglycerol transport via ABC system (n-C16:1, periplasm) (PG161abcpp)
   ATP [cytosol] + H2O [cytosol] + Phosphatidylglycerol (dihexadec-9-enoyl, n-C16:1) [cytosol] => ADP [cytosol] + H+ [cytosol] + Phosphate [cytosol] + Phosphatidylglycerol (dihexadec-9-enoyl, n-C16:1) [periplasm]
   Genes: WP_012347936.1 or WP_043705987.1

91. Phosphatidylglycerol transport via ABC system (n-C18:0, periplasm) (PG180abcpp)
   ATP [cytosol] + H2O [cytosol] + Phosphatidylglycerol (dioctadecanoyl, n-C18:0) [cytosol] => ADP [cytosol] + H+ [cytosol] + Phosphate [cytosol] + Phosphatidylglycerol (dioctadecanoyl, n-C18:0) [periplasm]
   Genes: WP_012347936.1 or WP_043705987.1

92. Phosphatidylglycerol transport via ABC system (n-C18:1, periplasm) (PG181abcpp)
   ATP [cytosol] + H2O [cytosol] + Phosphatidylglycerol (dioctadec-11-enoyl, n-C18:1) [cytosol] => ADP [cytosol] + H+ [cytosol] + Phosphate [cytosol] + Phosphatidylglycerol (dioctadec-11-enoyl, n-C18:1) [periplasm]
   Genes: WP_012347936.1 or WP_043705987.1

93. Phosphatidylglycerophosphate transport via ABC system (n-C12:0, periplasm) (PGP120abcpp)
   ATP [cytosol] + H2O [cytosol] + Phosphatidylglycerophosphate (didodecanoyl, n-C12:0) [cytosol] => ADP [cytosol] + H+ [cytosol] + Phosphate [cytosol] + Phosphatidylglycerophosphate (didodecanoyl, n-C12:0) [periplasm]
   Genes: WP_012347936.1 or WP_043705987.1

94. Phosphatidylglycerophosphate transport via ABC system (n-C14:0, periplasm) (PGP140abcpp)
   ATP [cytosol] + H2O [cytosol] + Phosphatidylglycerophosphate (ditetradecanoyl, n-C14:0) [cytosol] => ADP [cytosol] + H+ [cytosol] + Phosphate [cytosol] + Phosphatidylglycerophosphate (ditetradecanoyl, n-C14:0) [periplasm]
   Genes: WP_012347936.1 or WP_043705987.1

95. Phosphatidylglycerophosphate transport via ABC system (n-C14:1, periplasm) (PGP141abcpp)
   ATP [cytosol] + H2O [cytosol] + Phosphatidylglycerophosphate (ditetradec-7-enoyl, n-C14:1) [cytosol] => ADP [cytosol] + H+ [cytosol] + Phosphate [cytosol] + Phosphatidylglycerophosphate (ditetradec-7-enoyl, n-C14:1) [periplasm]
   Genes: WP_012347936.1 or WP_043705987.1

96. Phosphatidylglycerophosphate transport via ABC system (n-C16:0, periplasm) (PGP160abcpp)
   ATP [cytosol] + H2O [cytosol] + Phosphatidylglycerophosphate (dihexadecanoyl, n-C16:0) [cytosol] => ADP [cytosol] + H+ [cytosol] + Phosphate [cytosol] + Phosphatidylglycerophosphate (dihexadecanoyl, n-C16:0) [periplasm]
   Genes: WP_012347936.1 or WP_043705987.1

97. Phosphatidylglycerophosphate transport via ABC system (n-C16:1, periplasm) (PGP161abcpp)
   ATP [cytosol] + H2O [cytosol] + Phosphatidylglycerophosphate (dihexadec-9-enoyl, n-C16:1) [cytosol] => ADP [cytosol] + H+ [cytosol] + Phosphate [cytosol] + Phosphatidylglycerophosphate (dihexadec-9-enoyl, n-C16:1) [periplasm]
   Genes: WP_012347936.1 or WP_043705987.1

98. Phosphatidylglycerophosphate transport via ABC system (n-C18:0, periplasm) (PGP180abcpp)
   ATP [cytosol] + H2O [cytosol] + Phosphatidylglycerophosphate (dioctadecanoyl, n-C18:0) [cytosol] => ADP [cytosol] + H+ [cytosol] + Phosphate [cytosol] + Phosphatidylglycerophosphate (dioctadecanoyl, n-C18:0) [periplasm]
   Genes: WP_012347936.1 or WP_043705987.1

99. Phosphatidylglycerophosphate transport via ABC system (n-C18:1, periplasm) (PGP181abcpp)
   ATP [cytosol] + H2O [cytosol] + Phosphatidylglycerophosphate (dioctadec-11-enoyl, n-C18:1) [cytosol] => ADP [cytosol] + H+ [cytosol] + Phosphate [cytosol] + Phosphatidylglycerophosphate (dioctadec-11-enoyl, n-C18:1) [periplasm]
   Genes: WP_012347936.1 or WP_043705987.1

100. Inorganic diphosphatase (one proton translocation) (periplasm) (PPA_1pp), EC 3.6.1.1
   H2O [cytosol] + Diphosphate [cytosol] => 2 Phosphate [cytosol] + H+ [periplasm]
   Genes: WP_012347989.1

101. H+/Propionate symporter (periplasm) (PPAt2pp)
   H+ [periplasm] + Propionate (n-C3:0) [periplasm] => H+ [cytosol] + Propionate (n-C3:0) [cytosol]
   Genes: WP_012347850.1

102. Na+/Propionate symporter (periplasm) (PPAt4pp)
   Sodium [periplasm] + Propionate (n-C3:0) [periplasm] => Sodium [cytosol] + Propionate (n-C3:0) [cytosol]
   Genes: WP_012347850.1

103. L-proline transport via ABC system (periplasm) (PROabcpp)
   ATP [cytosol] + H2O [cytosol] + L-Proline [periplasm] => ADP [cytosol] + H+ [cytosol] + Phosphate [cytosol] + L-Proline [cytosol]
   Genes: WP_012347163.1 and WP_012347164.1 and WP_012347165.1 and WP_012347166.1

104. L-proline reversible transport via proton symport (periplasm) (PROt2rpp)
   H+ [periplasm] + L-Proline [periplasm] <=> H+ [cytosol] + L-Proline [cytosol]
   Genes: WP_050757478.1

105. L-Prolinylglycine (Pro-Gly) transport via ABC system (periplasm) (PROGLYabcpp)
   ATP [cytosol] + H2O [cytosol] + L-Prolinylglycine [periplasm] => ADP [cytosol] + H+ [cytosol] + Phosphate [cytosol] + L-Prolinylglycine [cytosol]

106. Putrescine transport via ABC system (periplasm) (PTRCabcpp), EC 3.6.3.31
   ATP [cytosol] + H2O [cytosol] + Putrescine [periplasm] => ADP [cytosol] + H+ [cytosol] + Phosphate [cytosol] + Putrescine [cytosol]
   Genes: WP_012345246.1 or (WP_012346761.1 and WP_012346762.1 and WP_012346763.1 and WP_012346764.1) or (WP_012346761.1 and WP_012346762.1 and WP_012346763.1 and WP_012346766.1)

107. Pyruvate reversible transport via proton symport (periplasm) (PYRt2rpp)
   H+ [periplasm] + Pyruvate [periplasm] <=> H+ [cytosol] + Pyruvate [cytosol]
   Genes: WP_012347850.1

108. Pyruvate transport via sodium symport (PYRt4pp)
   Sodium [periplasm] + Pyruvate [periplasm] => Sodium [cytosol] + Pyruvate [cytosol]
   Genes: WP_012347850.1

109. D-ribose transport via ABC system (periplasm) (RIBabcpp), EC 3.6.3.17
   ATP [cytosol] + H2O [cytosol] + D-Ribose [periplasm] => ADP [cytosol] + H+ [cytosol] + Phosphate [cytosol] + D-Ribose [cytosol]
   Genes: WP_012345599.1

110. Sulfite transport via ABC system (periplasm) (SO3abcpp)
   ATP [cytosol] + H2O [cytosol] + Sulfite [periplasm] => ADP [cytosol] + H+ [cytosol] + Phosphate [cytosol] + Sulfite [cytosol]
   Genes: WP_012348805.1 and WP_012348806.1 and WP_012348807.1 and WP_012348808.1

111. T4HCINNM transport via diffusion  periplasm (T4HCINNMtpp)
   Trans 4 Hydroxycinnamate [periplasm] <=> Trans 4 Hydroxycinnamate [cytosol]

112. Taurine transport via ABC system (periplasm) (TAURabcpp), EC 3.6.3.36
   ATP [cytosol] + H2O [cytosol] + Taurine [periplasm] => ADP [cytosol] + H+ [cytosol] + Phosphate [cytosol] + Taurine [cytosol]

113. L-threonine transport via ABC system (periplasm) (THRabcpp)
   ATP [cytosol] + H2O [cytosol] + L-Threonine [periplasm] => ADP [cytosol] + H+ [cytosol] + Phosphate [cytosol] + L-Threonine [cytosol]
   Genes: (WP_012345794.1 and WP_012345795.1 and WP_012345796.1 and WP_012345797.1 and WP_012346245.1) or (WP_012345794.1 and WP_012345795.1 and WP_012345796.1 and WP_012345797.1 and WP_012348351.1) or (WP_012345794.1 and WP_012345795.1 and WP_012345796.1 and WP_012345824.1 and WP_012346245.1) or (WP_012345794.1 and WP_012345795.1 and WP_012345796.1 and WP_012346245.1 and WP_012348691.1) or (WP_012345794.1 and WP_012345795.1 and WP_012345796.1 and WP_012348351.1 and WP_012348691.1) or (WP_012345795.1 and WP_012345796.1 and WP_012346116.1 and WP_012348351.1 and WP_012348691.1)

114. Urea transport via facilitate diffusion (periplasm) (UREAtpp)
   Urea [periplasm] <=> Urea [cytosol]

115. L-valine transport via ABC system (periplasm) (VALabcpp)
   ATP [cytosol] + H2O [cytosol] + L-Valine [periplasm] => ADP [cytosol] + H+ [cytosol] + Phosphate [cytosol] + L-Valine [cytosol]
   Genes: (WP_012347163.1 and WP_012347164.1 and WP_012347165.1 and WP_012347166.1) or (WP_012345794.1 and WP_012345795.1 and WP_012345796.1 and WP_012345797.1 and WP_012346245.1) or (WP_012345794.1 and WP_012345795.1 and WP_012345796.1 and WP_012345797.1 and WP_012348351.1) or (WP_012345794.1 and WP_012345795.1 and WP_012345796.1 and WP_012345824.1 and WP_012346245.1) or (WP_012345794.1 and WP_012345795.1 and WP_012345796.1 and WP_012346245.1 and WP_012348691.1) or (WP_012345794.1 and WP_012345795.1 and WP_012345796.1 and WP_012348351.1 and WP_012348691.1) or (WP_012345794.1 and WP_012345795.1 and WP_012345797.1 and WP_012348440.1 and WP_043704285.1) or (WP_012345795.1 and WP_012345796.1 and WP_012346116.1 and WP_012348351.1 and WP_012348691.1) or (WP_012345796.1 and WP_012346021.1 and WP_012347422.1 and WP_012348688.1 and WP_012348689.1)

116. L-xylulose transport in via proton symport (periplasm) (XYLUt2pp)
   H+ [periplasm] + L-Xylulose [periplasm] => H+ [cytosol] + L-Xylulose [cytosol]
   Genes: (WP_012345363.1 and WP_012345451.1 and WP_012345452.1) or (WP_012345451.1 and WP_012345452.1 and WP_012345453.1) or (WP_012345451.1 and WP_012345452.1 and WP_012347479.1)

117. L-arginine transport via ABC system (periplasm) (ARGabcpp), EC 3.6.3.21
   ATP [cytosol] + H2O [cytosol] + L-Arginine [periplasm] => ADP [cytosol] + L-Arginine [cytosol] + H+ [cytosol] + Phosphate [cytosol]
   Genes: (WP_012348214.1 and WP_050757517.1) or (WP_012347163.1 and WP_012347164.1 and WP_012347165.1 and WP_012347166.1)

118. L-arginine transport out via proton antiport (cytoplasm to periplasm) (ARGt3pp)
   L-Arginine [cytosol] + H+ [periplasm] => H+ [cytosol] + L-Arginine [periplasm]
   Genes: WP_043706144.1

119. Arsenate reversible transport via symport (periplasm) (ASO4rt2rpp)
   H+ [periplasm] + Arsenate [periplasm] <=> Arsenate [cytosol] + H+ [cytosol]
   Genes: WP_012345715.1

120. Arsenate transporter via sodium antiport (periplasm) (ASO4t4pp)
   Arsenate [cytosol] + Sodium [periplasm] => Sodium [cytosol] + Arsenate [periplasm]
   Genes: WP_043704382.1

121. D-carnitine outward transport (H+ antiport) (CRNDt2rpp)
   D-Carnitine [periplasm] + H+ [periplasm] <=> D-Carnitine [cytosol] + H+ [cytosol]
   Genes: WP_050757478.1

122. L-carnitine/D-carnitine antiporter (periplasm) (CRNt8pp)
   D-Carnitine [cytosol] + L-Carnitine [periplasm] => L-Carnitine [cytosol] + D-Carnitine [periplasm]

123. Chromate transport via ABC system (periplasm) (CRO4abcpp)
   ATP [cytosol] + H2O [cytosol] + Chromate [periplasm] => ADP [cytosol] + H+ [cytosol] + Phosphate [cytosol] + Chromate [cytosol]
   Genes: WP_012348805.1 and WP_012348806.1 and WP_012348807.1 and WP_012348808.1

124. Chromate transport out via proton antiport (cytoplasm to periplasm) (CRO4t3pp)
   H+ [periplasm] + Chromate [cytosol] => H+ [cytosol] + Chromate [periplasm]
   Genes: WP_012345109.1 and WP_012345487.1

125. L-cysteine uptake via ABC system (periplasm) (CYSabcpp), EC 3.6.3.21
   ATP [cytosol] + H2O [cytosol] + L-Cysteine [periplasm] => ADP [cytosol] + L-Cysteine [cytosol] + H+ [cytosol] + Phosphate [cytosol]
   Genes: WP_012346179.1 and WP_012348214.1 and WP_050757517.1

126. L-cysteine export via facilitated transport (CYStpp)
   L-Cysteine [cytosol] => L-Cysteine [periplasm]
   Genes: WP_012348542.1

127. L-lysine transport via ABC system (periplasm) (LYSabcpp), EC 3.6.3.21
   ATP [cytosol] + H2O [cytosol] + L-Lysine [periplasm] => ADP [cytosol] + H+ [cytosol] + L-Lysine [cytosol] + Phosphate [cytosol]
   Genes: WP_012348214.1 and WP_050757517.1

128. L-lysine transport out via proton antiport (cytoplasm to periplasm) (LYSt3pp)
   L-Lysine [cytosol] + H+ [periplasm] => H+ [cytosol] + L-Lysine [periplasm]
   Genes: WP_012349198.1 or WP_043706144.1

129. Succinate transport via proton symport (2 H) (periplasm) (SUCCt2_2pp)
   2 H+ [periplasm] + Succinate [periplasm] => 2 H+ [cytosol] + Succinate [cytosol]
   Genes: WP_012349332.1

130. Succinate transport out via proton antiport (periplasm) (SUCCt3pp)
   Succinate [cytosol] + H+ [periplasm] => H+ [cytosol] + Succinate [periplasm]